Clostridium_sp__KNHs209_SEED_model (LuisSoares/MMinte): Inositol phosphate metabolism
Organism: Kineothrix alysoides
3 reactions and 2 genes.
The model file names no subsystems; reactions are grouped by the subsystem or pathway that their identifiers have in BiGG, VMH, KEGG or MetaCyc, so a group may be only a fragment of its pathway.

- ATP + Inositol 1,3,4-trisphosphate ⇌ ADP + Inositol 1,3,4,5-tetrakisphosphate in the cytosol_0. ATP:1D-myo-inositol-1,3,4-trisphosphate 5-phosphotransferase (EC 2.7.1.134, 2.7.1.159), encoded by fig|1469948.3.peg.2679.
- ATP + Inositol 1,3,4-trisphosphate ⇌ ADP + Inositol 1,3,4,6-tetrakisphosphate in the cytosol_0. ATP:1D-myo-inositol-1,3,4-trisphosphate 6-phosphotransferase (EC 2.7.1.159), encoded by fig|1469948.3.peg.2679.
- H2O + DKDI → H+ + 5-Deoxy glucuronic acid in the cytosol_0. 3D 3 54 Trihydroxycyclohexane 1 2 dione acylhydrolase decyclizing (EC 3.7.1.-, 3.7.1.22), encoded by fig|1469948.3.peg.2079.

Genes: fig|1469948.3.peg.2679, fig|1469948.3.peg.2079